Pathway: Riboflavin metabolism - Lentzea xerophila
KEGG pathway lxr00740
Organism: Lentzea xerophila (Prokaryotes > Bacteria > Actinomycetota > Lentzea)
Genes are placed on KEGG's reference pathway by orthology. The organism may not use every step.
Only part of this genome's gene assignments is listed here.
Class: Metabolism > Metabolism of cofactors and vitamins

[Reactions]
* 2,5-Diamino-6-(5-phospho-D-ribosylamino)pyrimidin-4(3H)-one => 5-Amino-6-(5'-phosphoribosylamino)uracil. 2,5-Diamino-6-(5-phospho-D-ribosylamino)pyrimidin-4(3H)-one + H2O <=> 5-Amino-6-(5'-phosphoribosylamino)uracil + Ammonia (R03459, EC 3.5.4.26). Catalysed by diaminohydroxyphosphoribosylaminopyrimidine deaminase / 5-amino-6-(5-phosphoribosylamino)uracil reductase: ribD (ACRSBM_11160).
* 5-Amino-6-(5'-phosphoribosylamino)uracil => 5-Amino-6-(5'-phospho-D-ribitylamino)uracil. 5-Amino-6-(5'-phospho-D-ribitylamino)uracil + NADP+ <=> 5-Amino-6-(5'-phosphoribosylamino)uracil + NADPH + H+ (R03458, EC 1.1.1.193). Catalysed by diaminohydroxyphosphoribosylaminopyrimidine deaminase / 5-amino-6-(5-phosphoribosylamino)uracil reductase: ribD.
* 5-Amino-6-(1-D-ribitylamino)uracil + L-3,4-Dihydroxybutan-2-one 4-phosphate => 6,7-Dimethyl-8-(D-ribityl)lumazine. 5-Amino-6-(1-D-ribitylamino)uracil + L-3,4-Dihydroxybutan-2-one 4-phosphate <=> 6,7-Dimethyl-8-(D-ribityl)lumazine + 2 H2O + Orthophosphate (R04457, EC 2.5.1.78). Catalysed by 6,7-dimethyl-8-ribityllumazine synthase: ribH (ACRSBM_11175).
* Reduced FMN => Dimethylbenzimidazole. Reduced FMN + Oxygen <=> Dimethylbenzimidazole + D-Erythrose 4-phosphate + H2O (R09083, EC 1.13.11.79). Catalysed by 5,6-dimethylbenzimidazole synthase: bluB (ACRSBM_37005).
